Ribosome - Corynebacterium kutscheri
KEGG pathway cku03010
Organism: Corynebacterium kutscheri (Prokaryotes > Bacteria > Actinomycetota > Corynebacterium)
Projected from a reference pathway through KEGG orthologs, so not all of it need apply to this organism.
Class: Genetic Information Processing > Translation

## Genes
  rpsA (UL82_04645): SSU ribosomal protein S1P [K02945]
  rpsB (UL82_06535): SSU ribosomal protein S2P [K02967]
  rpsC (UL82_01615): SSU ribosomal protein S3P [K02982]
  rpsD (UL82_01860): SSU ribosomal protein S4P [K02986]
  rpsE (UL82_01750): SSU ribosomal protein S5P [K02988]
  rpsF (UL82_10285): SSU ribosomal protein S6P [K02990]
  rpsG (UL82_01530): SSU ribosomal protein S7P [K02992]
  rpsH (UL82_01735): SSU ribosomal protein S8P [K02994]
  rpsI (UL82_01950): ribosomal protein S9 [K02996]
  rpsJ (UL82_01580): SSU ribosomal protein S10P [K02946]
  rpsK (UL82_01855): SSU ribosomal protein S11P [K02948]
  rpsL (UL82_01525): SSU ribosomal protein S12P [K02950]
  rpsM (UL82_01850): SSU ribosomal protein S13P [K02952]
  rpsN (UL82_08455): SSU ribosomal protein S14P [K02954]
  rpsO (UL82_06345): SSU ribosomal protein S15P [K02956]
  rpsP (UL82_06620): SSU ribosomal protein S16P [K02959]
  UL82_01630: SSU ribosomal protein S17P [K02961]
  UL82_08460: SSU ribosomal protein S18P [K02963]
  UL82_01605: SSU ribosomal protein S19P [K02965]
  UL82_03555: SSU ribosomal protein S20P [K02968]
  rplA (UL82_01430): ribosomal protein L1 [K02863]
  rplB (UL82_01600): LSU ribosomal protein L2P [K02886]
  rplC (UL82_01585): LSU ribosomal protein L3P [K02906]
  rplD (UL82_01590): 50S ribosomal protein L4, bacterial/organelle [K02926]
  rplE (UL82_01710): LSU ribosomal protein L5P [K02931]
  rplF (UL82_01740): ribosomal protein L6, bacterial type [K02933]
  rplL (UL82_01450): LSU ribosomal protein L12P [K02935]
  rplI (UL82_10275): ribosomal protein L9 [K02939]
  rplJ (UL82_01445): ribosomal protein L10 [K02864]
  rplK (UL82_01425): LSU ribosomal protein L11P [K02867]
  rplM (UL82_01945): LSU ribosomal protein L13P [K02871]
  rplN (UL82_01700): LSU ribosomal protein L14P [K02874]
  rplO (UL82_01760): ribosomal protein L15, bacterial/organelle [K02876]
  rplP (UL82_01620): LSU ribosomal protein L16P [K02878]
  rplQ (UL82_01870): ribosomal protein L17 [K02879]
  rplR (UL82_01745): ribosomal protein L18, bacterial type [K02881]
  rplS (UL82_06580): LSU ribosomal protein L19P [K02884]
  rplT (UL82_04735): LSU ribosomal protein L20P [K02887]
  rplU (UL82_03465): LSU ribosomal protein L21P [K02888]
  rplV (UL82_01610): LSU ribosomal protein L22P [K02890]
  rplW (UL82_01595): ribosomal protein L23 [K02892]
  rplX (UL82_01705): LSU ribosomal protein L24P [K02895]
  rplY (UL82_08220): ribosomal protein L25, Ctc-form [K02897]
  UL82_03470: LSU ribosomal protein L27P [K02899]
  UL82_08445: LSU ribosomal protein L28P [K02902]
  UL82_01625: LSU ribosomal protein L29P [K02904]
  UL82_01755: ribosomal protein L30, bacterial/organelle [K02907]
  rpmE (UL82_08435): LSU ribosomal protein L31P [K02909]
  UL82_08430: LSU ribosomal protein L32P [K02911]
  UL82_08450: LSU ribosomal protein L33P [K02913]
  UL82_10795: Ribosomal protein L34 [K02914]
  UL82_04730: ribosomal protein L35 [K02916]
  UL82_03025: LSU ribosomal protein L36P [K02919]
  UL82_r02960: 16S ribosomal RNA [K01977]
  UL82_r08745: 16S ribosomal RNA [K01977]
  UL82_r04825: 16S ribosomal RNA [K01977]
  UL82_r10215: 16S ribosomal RNA [K01977]
  UL82_r02965: 23S ribosomal RNA [K01980]
  UL82_r02970: 5S ribosomal RNA [K01985]
  UL82_r10205: 5S ribosomal RNA [K01985]
  UL82_r04835: 5S ribosomal RNA [K01985]
  UL82_r08735: 5S ribosomal RNA [K01985]
